Photosynthesis > photophosphorylation > photosystem II > photosynthetic acclimation > regulatory phosphorylation > protein kinase (STN8)
Lupinus albus, MapMan bin assignment (PLAZA 5.0)

Identifier: 1.1.1.5.1.2
Parent bin: Photosynthesis > photophosphorylation > photosystem II > photosynthetic acclimation > regulatory phosphorylation

Genes assigned to this bin (1):
- Lalb_Chr07g0195731
